EMBL GEMs Dolichospermum circinale AWQC310F: Terpenoid backbone biosynthesis
Organism: Dolichospermum circinale AWQC310F
3 reactions and 2 genes.
The model file names no subsystems; reactions are grouped by the subsystem or pathway that their identifiers have in BiGG, VMH, KEGG or MetaCyc, so a group may be only a fragment of its pathway.

reaction | equation | compartment | EC | gene rule | PMID
MECDPDH_syn: 2C-methyl-D-erythritol 2,4 cyclodiphosphate dehydratase | 2-C-methyl-D-erythritol 2,4-cyclodiphosphate + NADPH => 1-hydroxy-2-methyl-2-(E)-butenyl 4-diphosphate + H2O + NADP+ | cytosol | - | WP_028085050.1 | -
DMPPS_syn: 1-hydroxy-2-methyl-2-(E)-butenyl 4-diphosphate reductase (dmpp) | H+ + 1-hydroxy-2-methyl-2-(E)-butenyl 4-diphosphate + NADPH => Dimethylallyl diphosphate + H2O + NADP+ | cytosol | 1.17.1.2 | WP_028082306.1 | -
IPDPS_syn: 1-hydroxy-2-methyl-2-(E)-butenyl 4-diphosphate reductase (ipdp) | H+ + 1-hydroxy-2-methyl-2-(E)-butenyl 4-diphosphate + NADPH => H2O + Isopentenyl diphosphate + NADP+ | cytosol | 1.17.1.2 | WP_028082306.1 | -